Mycoplasmoides pneumoniae 16-004

Carbohydrate-active enzymes of this genome, by CAZy family (locus or protein name [GenBank protein]).
Taxonomy ID: 2104
Lineage: cellular organisms; Bacteria; Bacillati; Mycoplasmatota; Mycoplasmoidales; Mycoplasmoidaceae; Mycoplasmoides
GlycosylTransferases (GT) in 3 proteins

GT2 (3): FA943_00155 [QHR20420.1]; FA943_00420 [QHR20469.1]; FA943_02795 [QHR20853.1]